Pyrimidine metabolism - Pandoraea apista
KEGG pathway papi00240
Organism: Pandoraea apista (Prokaryotes > Bacteria > Betaproteobacteria > Pandoraea)
Genes are placed on KEGG's reference pathway by orthology. The organism may not use every step.
Class: Metabolism > Nucleotide metabolism

## Pyrimidine deoxyribonucleotide biosynthesis, UDP => dTTP (module M00938, complete in this genome)
1. UDP => dUDP. dUDP + Thioredoxin disulfide + H2O <=> Thioredoxin + UDP (R02018, EC 1.17.4.1). Catalysed by ribonucleoside-diphosphate reductase alpha chain: SG18_05905; ribonucleoside-diphosphate reductase beta chain: SG18_05895.
2. dUDP <=> dUTP. ATP + dUDP <=> ADP + dUTP (R02331, EC 2.7.4.6). Catalysed by nucleoside-diphosphate kinase: SG18_17345.
3. dUTP => dUMP. dUTP + H2O <=> dUMP + Diphosphate (R02100, EC 3.6.1.23). Catalysed by dUTP diphosphatase: SG18_03340.
4. dUMP => dTMP. dUMP + 5,10-Methylenetetrahydrofolate <=> Dihydrofolate + dTMP (R02101, EC 2.1.1.45). Catalysed by thymidylate synthase: SG18_16170.
5. dTMP => dTDP. ATP + dTMP <=> ADP + dTDP (R02094, EC 2.7.4.9). Catalysed by dTMP kinase: tmk (SG18_21475).
6. dTDP <=> dTTP. ATP + dTDP <=> ADP + dTTP (R02093, EC 2.7.4.6). Catalysed by nucleoside-diphosphate kinase: SG18_17345.

## Pyrimidine ribonucleotide biosynthesis, UMP => UDP/UTP,CDP/CTP (module M00052, complete in this genome)
1. UMP <=> UDP. ATP + UMP <=> ADP + UDP (R00158, EC 2.7.4.22). Catalysed by uridylate kinase: SG18_18910.
2. UDP <=> UTP. ATP + UDP <=> ADP + UTP (R00156, EC 2.7.4.6). Catalysed by nucleoside-diphosphate kinase: SG18_17345.
3. UTP => CTP. ATP + UTP + Ammonia <=> ADP + Orthophosphate + CTP (R00571, EC 6.3.4.2). Catalysed by CTP synthase: pyrG (SG18_16580). Alternatively: ATP + UTP + L-Glutamine + H2O <=> ADP + Orthophosphate + CTP + L-Glutamate (R00573, EC 6.3.4.2). Catalysed by CTP synthase: pyrG.
4. CTP <=> CDP. ATP + CDP <=> ADP + CTP (R00570, EC 2.7.4.6). Catalysed by nucleoside-diphosphate kinase: SG18_17345.

## Deoxyribonucleotide biosynthesis, ADP/GDP/CDP/UDP => dATP/dGTP/dCTP/dUTP (module M00053, complete in this genome)
1. ADP => dADP. dADP + Thioredoxin disulfide + H2O <=> Thioredoxin + ADP (R02017, EC 1.17.4.1). Catalysed by ribonucleoside-diphosphate reductase alpha chain: SG18_05905; ribonucleoside-diphosphate reductase beta chain: SG18_05895.
2. dADP => dATP. ATP + dADP <=> ADP + dATP (R01137, EC 2.7.4.6). Catalysed by nucleoside-diphosphate kinase: SG18_17345.
3. New starting compound: GDP => dGDP. dGDP + Thioredoxin disulfide + H2O <=> GDP + Thioredoxin (R02019, EC 1.17.4.1). Catalysed by ribonucleoside-diphosphate reductase alpha chain: SG18_05905; ribonucleoside-diphosphate reductase beta chain: SG18_05895.
4. dGDP => dGTP. ATP + dGDP <=> ADP + dGTP (R01857, EC 2.7.4.6). Catalysed by nucleoside-diphosphate kinase: SG18_17345.
5. New starting compound: CDP => dCDP. dCDP + Thioredoxin disulfide + H2O <=> Thioredoxin + CDP (R02024, EC 1.17.4.1). Catalysed by ribonucleoside-diphosphate reductase alpha chain: SG18_05905; ribonucleoside-diphosphate reductase beta chain: SG18_05895.
6. dCDP <=> dCTP. ATP + dCDP <=> ADP + dCTP (R02326, EC 2.7.4.6). Catalysed by nucleoside-diphosphate kinase: SG18_17345.
7. New starting compound: UDP => dUDP. Reaction R02018 (SG18_05905, SG18_05895), as in step 1 of module M00938.
8. dUDP <=> dUTP. Reaction R02331 (SG18_17345), as in step 2 of module M00938.

## De novo pyrimidine biosynthesis, glutamine (+ PRPP) => UMP (module M00051, partly present)
1. L-Glutamine => Carbamoyl phosphate. 2 ATP + L-Glutamine + HCO3- + H2O <=> 2 ADP + Orthophosphate + L-Glutamate + Carbamoyl phosphate (R00575, EC 6.3.5.5). Catalysed by carbamoyl-phosphate synthase large subunit: carB (SG18_00450); carbamoyl-phosphate synthase small subunit: SG18_00460.
2. Carbamoyl phosphate => N-Carbamoyl-L-aspartate. Carbamoyl phosphate + L-Aspartate <=> Orthophosphate + N-Carbamoyl-L-aspartate (R01397, EC 2.1.3.2). Catalysed by aspartate carbamoyltransferase catalytic subunit: SG18_00885, pyrB (SG18_05300).
3. N-Carbamoyl-L-aspartate <=> (S)-Dihydroorotate. (S)-Dihydroorotate + H2O <=> N-Carbamoyl-L-aspartate (R01993, EC 3.5.2.3). Catalysed by dihydroorotase: SG18_05295, SG18_13030.
4. (S)-Dihydroorotate <=> Orotate. (S)-Dihydroorotate + Quinone <=> Orotate + Hydroquinone (R01868, EC 1.3.5.2). Catalysed by dihydroorotate dehydrogenase: SG18_17525. Alternatively: (S)-Dihydroorotate + NAD+ <=> Orotate + H+ + NADH (R01869, EC 1.3.1.14). Catalysed by dihydroorotate dehydrogenase electron transfer subunit: SG18_15940; dihydroorotate dehydrogenase (NAD+) catalytic subunit: SG18_15935.
5. Orotate + 5-Phospho-alpha-D-ribose 1-diphosphate <=> Orotidine 5'-phosphate. Orotidine 5'-phosphate + Diphosphate <=> Orotate + 5-Phospho-alpha-D-ribose 1-diphosphate (R01870, EC 2.4.2.10). Catalysed by orotate phosphoribosyltransferase: SG18_07610.
6. Orotidine 5'-phosphate => UMP. Orotidine 5'-phosphate <=> UMP + CO2 (R00965, EC 4.1.1.23). Catalysed by orotidine-5'-phosphate decarboxylase: pyrF (SG18_05790).

## Further reactions
3-Ureidopropionate => beta-Alanine. 3-Ureidopropionate + H2O <=> beta-Alanine + CO2 + Ammonia (R00905, EC 3.5.1.6). Catalysed by beta-ureidopropionase / N-carbamoyl-L-amino-acid hydrolase: SG18_09605, SG18_12585, SG18_15930.
(R)-3-Ureidoisobutyrate => (R)-3-Amino-2-methylpropanoate. (R)-3-Ureidoisobutyrate + H2O <=> (R)-3-Amino-2-methylpropanoate + CO2 + Ammonia (R04666, EC 3.5.1.6). Catalysed by beta-ureidopropionase / N-carbamoyl-L-amino-acid hydrolase: SG18_09605, SG18_12585, SG18_15930.
(Z)-3-Ureidoacrylate peracid => (Z)-3-Peroxyaminoacrylate. (Z)-3-Ureidoacrylate peracid + H2O <=> (Z)-3-Peroxyaminoacrylate + Carbamate (R09947, EC 3.5.1.110). Catalysed by ureidoacrylate peracid hydrolase: SG18_23995.
3-Oxopropanoate => 3-Hydroxypropanoate. 3-Hydroxypropanoate + NADP+ <=> 3-Oxopropanoate + NADPH + H+ (R09289, EC 1.1.1.-). Catalysed by 3-hydroxypropanoate dehydrogenase: SG18_16395.
Uracil => UMP. UMP + Diphosphate <=> Uracil + 5-Phospho-alpha-D-ribose 1-diphosphate (R00966, EC 2.4.2.9). Catalysed by uracil phosphoribosyltransferase: SG18_02810.
UMP => Uridine. UMP + H2O <=> Uridine + Orthophosphate (R00963, EC 3.1.3.5). Catalysed by 5'-nucleotidase: SG18_12855; 5'/3'-nucleotidase: SG18_17310.
Uridine <=> Uracil. Uridine + Orthophosphate <=> Uracil + alpha-D-Ribose 1-phosphate (R01876, EC 2.4.2.2). Catalysed by purine/pyrimidine-nucleoside phosphorylase: SG18_03520.
dUMP => dUDP. ATP + dUMP <=> ADP + dUDP (R02098, EC 2.7.4.9). Catalysed by dTMP kinase: tmk.
dUMP => Deoxyuridine. dUMP + H2O <=> Deoxyuridine + Orthophosphate (R02102, EC 3.1.3.5). Catalysed by 5'-nucleotidase: SG18_12855; 5'/3'-nucleotidase: SG18_17310.
Deoxyuridine <=> Uracil. Deoxyuridine + Orthophosphate <=> Uracil + 2-Deoxy-D-ribose 1-phosphate (R02484, EC 2.4.2.4). Catalysed by thymidine phosphorylase: SG18_20135.
dTMP => Thymidine. dTMP + H2O <=> Thymidine + Orthophosphate (R01569, EC 3.1.3.5). Catalysed by 5'-nucleotidase: SG18_12855; 5'/3'-nucleotidase: SG18_17310.
Thymidine <=> Thymine + 2-Deoxy-D-ribose 1-phosphate. Thymidine + Orthophosphate <=> Thymine + 2-Deoxy-D-ribose 1-phosphate (R01570, EC 2.4.2.2, 2.4.2.4). Catalysed by thymidine phosphorylase: SG18_20135; purine/pyrimidine-nucleoside phosphorylase: SG18_03520.
dTTP => dTMP. dTTP + H2O <=> dTMP + Diphosphate (R11323, EC 3.6.1.-). Catalysed by nucleoside triphosphate pyrophosphatase: SG18_02885.
Ureidoacrylate => Aminoacrylate + Carbamate. Ureidoacrylate + H2O <=> Aminoacrylate + Carbamate (R09980, EC 3.5.1.110). Catalysed by ureidoacrylate peracid hydrolase: SG18_23995.
UTP => UMP. UTP + H2O <=> UMP + Diphosphate (R00662, EC 3.6.1.-). Catalysed by nucleoside triphosphate pyrophosphatase: SG18_02885.
CTP => CMP. CTP + H2O <=> CMP + Diphosphate (R00515, EC 3.6.1.-). Catalysed by nucleoside triphosphate pyrophosphatase: SG18_02885.
Cytosine => Uracil. Cytosine + H2O <=> Uracil + Ammonia (R00974, EC 3.5.4.1). Catalysed by cytosine/creatinine deaminase: SG18_20655.
Cytosine <=> Cytidine. Cytidine + Orthophosphate <=> Cytosine + alpha-D-Ribose 1-phosphate (R02296, EC 2.4.2.2). Catalysed by purine/pyrimidine-nucleoside phosphorylase: SG18_03520.
CMP => Cytidine. CMP + H2O <=> Cytidine + Orthophosphate (R00511, EC 3.1.3.5). Catalysed by 5'-nucleotidase: SG18_12855; 5'/3'-nucleotidase: SG18_17310.
CMP <=> CDP. ATP + CMP <=> ADP + CDP (R00512, EC 2.7.4.25). Catalysed by CMP/dCMP kinase: SG18_15105.
dCMP => Deoxycytidine. dCMP + H2O <=> Deoxycytidine + Orthophosphate (R01664, EC 3.1.3.5). Catalysed by 5'-nucleotidase: SG18_12855; 5'/3'-nucleotidase: SG18_17310.
dCMP <=> dCDP. ATP + dCMP <=> ADP + dCDP (R01665, EC 2.7.4.25). Catalysed by CMP/dCMP kinase: SG18_15105.
2'-Deoxy-5-hydroxymethylcytidine-5'-diphosphate => 2'-Deoxy-5-hydroxymethylcytidine-5'-triphosphate. 2'-Deoxy-5-hydroxymethylcytidine-5'-diphosphate + ATP <=> 2'-Deoxy-5-hydroxymethylcytidine-5'-triphosphate + ADP (R00139, EC 2.7.4.6). Catalysed by nucleoside-diphosphate kinase: SG18_17345.
dCTP => dUTP. dCTP + H2O <=> dUTP + Ammonia (R02325, EC 3.5.4.13). Catalysed by dCTP deaminase: dcd (SG18_24640).
5-Methylcytosine => Thymine. 5-Methylcytosine + H2O <=> Thymine + Ammonia (R01411, EC 3.5.4.1). Catalysed by cytosine/creatinine deaminase: SG18_20655.
3'-UMP => Uridine. 3'-UMP + H2O <=> Uridine + Orthophosphate (R01877, EC 3.1.3.6). Catalysed by 5'/3'-nucleotidase: SG18_17310.
3'-CMP => Cytidine. 3'-CMP + H2O <=> Cytidine + Orthophosphate (R02370, EC 3.1.3.6). Catalysed by 5'/3'-nucleotidase: SG18_17310.

## Modules complete in this genome
Pyrimidine ribonucleotide biosynthesis, UMP => UDP/UTP,CDP/CTP (M00052)
Deoxyribonucleotide biosynthesis, ADP/GDP/CDP/UDP => dATP/dGTP/dCTP/dUTP (M00053)
Pyrimidine deoxyribonucleotide biosynthesis, UDP => dTTP (M00938)
